C.cajan_14927 targets
Cajanus cajan, PlantRegMap

Method: promoter scan with the factor's binding motif, no further support

Genes with the motif in their promoter (129):
C.cajan_00516, C.cajan_00576, C.cajan_01062, C.cajan_01077, C.cajan_01675, C.cajan_02000, C.cajan_02149, C.cajan_02317, C.cajan_02711, C.cajan_03280, C.cajan_03490, C.cajan_03674, C.cajan_04202, C.cajan_04332, C.cajan_05071, C.cajan_05208, C.cajan_06779, C.cajan_06797, C.cajan_07074, C.cajan_07389, C.cajan_07416, C.cajan_07445, C.cajan_08359, C.cajan_08901, C.cajan_08983,
C.cajan_09660, C.cajan_09942, C.cajan_10047, C.cajan_10225, C.cajan_10494, C.cajan_10977, C.cajan_11466, C.cajan_11538, C.cajan_11540, C.cajan_11649, C.cajan_12277, C.cajan_12531, C.cajan_12677, C.cajan_14537, C.cajan_15422, C.cajan_15805, C.cajan_16724, C.cajan_16758, C.cajan_16844, C.cajan_16991, C.cajan_17677, C.cajan_17811, C.cajan_17838, C.cajan_18682, C.cajan_18705,
C.cajan_18928, C.cajan_19272, C.cajan_19369, C.cajan_19439, C.cajan_19827, C.cajan_21339, C.cajan_21580, C.cajan_22136, C.cajan_22243, C.cajan_22368, C.cajan_22676, C.cajan_22907, C.cajan_23598, C.cajan_23688, C.cajan_23845, C.cajan_24733, C.cajan_24778, C.cajan_24824, C.cajan_24869, C.cajan_25013, C.cajan_25014, C.cajan_25075, C.cajan_25162, C.cajan_25961, C.cajan_26857,
C.cajan_27163, C.cajan_27482, C.cajan_28214, C.cajan_28544, C.cajan_28735, C.cajan_29044, C.cajan_29347, C.cajan_29904, C.cajan_30614, C.cajan_30831, C.cajan_30850, C.cajan_33486, C.cajan_33531, C.cajan_33919, C.cajan_34373, C.cajan_34458, C.cajan_34698, C.cajan_34826, C.cajan_35222, C.cajan_35303, C.cajan_35811, C.cajan_36075, C.cajan_36250, C.cajan_36448, C.cajan_36476,
C.cajan_37747, C.cajan_37776, C.cajan_37880, C.cajan_38043, C.cajan_38945, C.cajan_39375, C.cajan_39487, C.cajan_40381, C.cajan_40485, C.cajan_40490, C.cajan_41212, C.cajan_41252, C.cajan_41449, C.cajan_41609, C.cajan_42818, C.cajan_43480, C.cajan_43702, C.cajan_43905, C.cajan_44147, C.cajan_44464, C.cajan_45040, C.cajan_45194, C.cajan_45578, C.cajan_46378, C.cajan_46566,
C.cajan_47042, C.cajan_47056, C.cajan_47959, C.cajan_48328
